Pathway: Glycosphingolipid biosynthesis - globo and isoglobo series - Hyaena hyaena (striped hyena)
KEGG pathway hhv00603
Organism: Hyaena hyaena (striped hyena) (Eukaryotes > Animals > Mammals > Carnivora)
Derived from the reference map by orthology, which does not show that the pathway is active here.
Class: Metabolism > Glycan biosynthesis and metabolism

Glycosphingolipid biosynthesis, globo-series, LacCer => Gb4Cer (module M00068, complete in this genome):
Step 1: Lactosylceramide => Globotriaosylceramide. UDP-D-galactose + Lactosylceramide <=> UDP + Globotriaosylceramide (R05960, EC 2.4.1.228). Catalysed by lactosylceramide 4-alpha-galactosyltransferase: A4GALT (120235109).
Step 2: Globotriaosylceramide => Globoside. UDP-N-acetyl-D-galactosamine + Globotriaosylceramide <=> UDP + Globoside (R05962, EC 2.4.1.79). Catalysed by galactosylgalactosylglucosylceramide beta-D-acetylgalactosaminyltransferase: B3GALNT1 (120238283).

Further reactions:
- Lactosylceramide => iGb3-Cer. UDP-D-galactose + Lactosylceramide <=> UDP + iGb3-Cer (R11320, EC 2.4.1.87). Catalysed by alpha-1,3-galactosyltransferase 2: A3GALT2 (120232112).
- iGb3-Cer => iGb4-Cer. UDP-N-acetyl-D-galactosamine + iGb3-Cer <=> UDP + iGb4-Cer (R11321, EC 2.4.1.79). Catalysed by galactosylgalactosylglucosylceramide beta-D-acetylgalactosaminyltransferase: B3GALNT1.
- iGb4-Cer => (Gal)2 (GalNAc)2 (Glc)1 (Cer)1. UDP-N-acetyl-D-galactosamine + iGb4-Cer <=> UDP + G02977 (R11322, EC 2.4.1.88). Catalysed by globoside alpha-N-acetylgalactosaminyltransferase: GBGT1 (120230207).
- Globotriaosylceramide => Lactosylceramide. H2O + Globotriaosylceramide <=> D-Galactose + Lactosylceramide (R05961, EC 3.2.1.22). Catalysed by alpha-galactosidase: GLA (120220881).
- Globoside => Globotriaosylceramide. H2O + Globoside <=> N-Acetyl-D-galactosamine + Globotriaosylceramide (R05963, EC 3.2.1.52). Catalysed by hexosaminidase: HEXA (120235507), HEXB (120238369).
- Globoside => Galactosylgloboside. UDP-D-galactose + Globoside <=> UDP + Galactosylgloboside (R05964, EC 2.4.1.-). Catalysed by beta-1,3-galactosyltransferase 5: B3GALT5 (120229139).
- (Gal)4 (GalNAc)1 (Glc)1 (GlcNAc)1 (Cer)1 => (Gal)4 (GalNAc)1 (Glc)1 (GlcNAc)1 (LFuc)1 (Cer)1. GDP-L-fucose + G00103 <=> GDP + G00104 (R05904, EC 2.4.1.152). Catalysed by 4-galactosyl-N-acetylglucosaminide 3-alpha-L-fucosyltransferase: FUT9 (120224966).
- Galactosylgloboside => Monosialylgalactosylgloboside. CMP-N-acetylneuraminate + Galactosylgloboside <=> CMP + Monosialylgalactosylgloboside (R05967, EC 2.4.3.2). Catalysed by beta-galactoside alpha-2,3-sialyltransferase (sialyltransferase 4A): ST3GAL1 (120237048); beta-galactoside alpha-2,3-sialyltransferase (sialyltransferase 4B): ST3GAL2 (120225269).
- Monosialylgalactosylgloboside => V3(NeuAc)2-Gb5Cer. Monosialylgalactosylgloboside + CMP-N-acetylneuraminate <=> V3(NeuAc)2-Gb5Cer + CMP (R13175, EC 2.4.3.8). Catalysed by alpha-N-acetylneuraminate alpha-2,8-sialyltransferase (sialyltransferase 8A): ST8SIA1 (120236008).
- Galactosylgloboside => Globo-H. GDP-L-fucose + Galactosylgloboside <=> GDP + Globo-H (R05968, EC 2.4.1.69). Catalysed by galactoside 2-L-fucosyltransferase 1/2: FUT2 (120240643), 120240672, FUT1 (120243441).
- Globo-H => Globo-A. Globo-H + UDP-N-acetyl-D-galactosamine <=> Globo-A + UDP (R13171, EC 2.4.1.40). Catalysed by histo-blood group ABO system transferase: 120227623, 120227830.
- Globo-H => Globo-B. Globo-H + UDP-D-galactose <=> Globo-B + UDP (R13172, EC 2.4.1.37). Catalysed by histo-blood group ABO system transferase: 120227623, 120227830.
- Globoside => Forssman antigen. UDP-N-acetyl-D-galactosamine + Globoside <=> UDP + Forssman antigen (R05965, EC 2.4.1.88). Catalysed by globoside alpha-N-acetylgalactosaminyltransferase: GBGT1.
- Forssman antigen => Globoside. H2O + Forssman antigen <=> N-Acetyl-D-galactosamine + Globoside (R05966, EC 3.2.1.49). Catalysed by alpha-N-acetylgalactosaminidase: NAGA (120235028).
- Globoside => IV4-alpha-Gal-Gb4Cer. UDP-D-galactose + Globoside <=> UDP + IV4-alpha-Gal-Gb4Cer (R11376, EC 2.4.1.228). Catalysed by lactosylceramide 4-alpha-galactosyltransferase: A4GALT.
- IV4-alpha-Gal-Gb4Cer => NORint. UDP-N-acetyl-D-galactosamine + IV4-alpha-Gal-Gb4Cer <=> UDP + NORint (R11379, EC 2.4.1.79). Catalysed by galactosylgalactosylglucosylceramide beta-D-acetylgalactosaminyltransferase: B3GALNT1.
- NORint => NOR2 antigen. UDP-D-galactose + NORint <=> UDP + NOR2 antigen (R11377, EC 2.4.1.228). Catalysed by lactosylceramide 4-alpha-galactosyltransferase: A4GALT.

Modules complete in this genome:
- Glycosphingolipid biosynthesis, globo-series, LacCer => Gb4Cer (M00068)
